MapMan bin: RNA processing > RNA modification > tRNA methylation > TRM6-TRM61 tRNA adenosine-methyltransferase complex > component TRM6
Species: Elaeis guineensis
Database: MapMan bin assignment (PLAZA 5.0)
Identifier: 16.5.7.1.2
Parent bin: RNA processing > RNA modification > tRNA methylation > TRM6-TRM61 tRNA adenosine-methyltransferase complex

Genes assigned to this bin (1):
- p5.00_sc00071_p0029
